A KEGG organism pathway
Organism: Mycobacterium paraterrae (Prokaryotes > Bacteria > Actinomycetota > Mycobacterium)
The steps and any description are KEGG's general ones. This genome's genes are matched to them by orthology.

[Interactions and regulation (reference wiring, genes placed by orthology)]
  MKK62_24415 [penP] inhibits beta-Lactam antibiotics.
  beta-Lactam antibiotics inhibits MKK62_10600 [ftsI].
  beta-Lactam antibiotics indirectly activates MKK62_01890 [oppA] group (MKK62_01890 [oppA], MKK62_01895 [oppB], MKK62_01900 [oppC], MKK62_01905 [oppF]).
  beta-Lactam antibiotics activates MKK62_12290 [blaR1].
  MKK62_12290 [blaR1] inhibits MKK62_12295 [blaI].
  MKK62_12295 [blaI] represses expression of MKK62_24415 [penP].
  MKK62_01890 [oppA] group indirectly activates MKK62_22990 [nagZ].
  MKK62_22990 [nagZ] indirectly inhibits MKK62_12295 [blaI].

[Genes]
  MKK62_22990: glycoside hydrolase family 3 protein [K01207; EC 3.2.1.52]
  MKK62_01890: ABC transporter substrate-binding protein [K15580]
  MKK62_01895: ABC transporter permease [K15581]
  MKK62_01900: ABC transporter permease [K15582]
  MKK62_01905: ABC transporter ATP-binding protein [K10823]
  MKK62_12290: M56 family metallopeptidase [K02172]
  MKK62_12295: BlaI/MecI/CopY family transcriptional regulator [K02171]
  MKK62_24415: class A beta-lactamase-related serine hydrolase [K17836; EC 3.5.2.6]
  MKK62_10600: penicillin-binding protein 2 [K03587; EC 3.4.16.4]

Name of this pathway: beta-Lactam resistance - Mycobacterium paraterrae
KEGG pathway mpaa01501
Class: Human Diseases > Drug resistance: antimicrobial

[Modules complete in this genome]
  beta-Lactam resistance, Bla system (M00627)
